Galactose metabolism in Clostridium tyrobutyricum DIVETGP

Class: Carbohydrate metabolism. Proteins placed by automatic annotation (unreviewed entries).

Member: UDP-glucose 4-epimerase (EC 5.1.3.2). Genes: CTDIVETGP_0997 (W6NFS8)
  UDP-alpha-D-glucose = UDP-alpha-D-galactose [RHEA:22168]
